Urate degradation in Coniochaeta ligniaria NRRL 30616

Class: Purine metabolism. Proteins placed by automatic annotation (unreviewed entries).

Sub-pathway: (S)-allantoin from urate
Step 1 of 3: factor independent urate hydroxylase (EC 1.7.3.3). Genes: CONLIGDRAFT_629075 (A0A1J7J219)
  urate + O2 + H2O = 5-hydroxyisourate + H2O2 [RHEA:21368]
